EMBL GEMs Phycisphaera mikurensis NBRC 102666: TCA cycle
Organism: Phycisphaera mikurensis NBRC 102666
3 reactions and 3 genes.
The model file names no subsystems; reactions are grouped by the subsystem or pathway that their identifiers have in BiGG, VMH, KEGG or MetaCyc, so a group may be only a fragment of its pathway.

1. 2-oxoglutarate synthase (rev) (OOR3r), EC 1.2.7.3
   2-Oxoglutarate + CoA + H+ + Oxidized ferredoxin → CO2 + Succinyl-CoA + Reduced ferredoxin  (cytosol)

2. Pyruvate dehydrogenase (dihydrolipoamide dehydrogenase) reversible (PDHcr), EC 1.8.1.4
   NAD+ + Dihydrolipoamide → H+ + NADH + Lipoamide  (cytosol)
   Genes: WP_014435681.1 or WP_014436188.1

3. Oxoglutarate dehydrogenase (lipoamide) (AKGDa), EC 1.2.4.2
   2-Oxoglutarate + H+ + Lipoamide ⇌ CO2 + S Succinyldihydrolipoamide  (cytosol)
   Genes: WP_014435718.1

Genes: WP_014435718.1, WP_014435681.1, WP_014436188.1